Gut microbiome atlas model msp_1785: Sulfur metabolism
Organism: Haemophilus quentini (metagenomic species pangenome msp_1785)
3 reactions.
The model file names no subsystems; reactions are grouped by the subsystem or pathway that their identifiers have in BiGG, VMH, KEGG or MetaCyc, so a group may be only a fragment of its pathway.

1. 3'-Phospho-5'-adenylyl sulfate 3'(2')-phosphohydrolase, EC 3.1.3.7
   H2O + 3-phosphoadenylylsulfate -> Phosphate + H+ + APS  (cytosol)

2. Sulfur:oxygen oxidoreductase, EC 1.13.11.18
   H2O + O2 + S -> H+ + Sulfite  (cytosol)

3. Sulfite:oxygen oxidoreductase, EC 1.8.3.1
   H2O + O2 + Sulfite -> H2O2 + Sulfate + H+  (cytosol)